Organism: Actinidia chinensis
Source: MapMan bin assignment (PLAZA 5.0)

Genes assigned to this bin (1):
- Actinidia00204

MapMan bin: Cell cycle organisation > mitosis and meiosis > chromosome segregation > kinetochore proteins > NDC80 outer kinetochore complex > component NUF2
Identifier: 13.3.2.3.2.2
Parent bin: Cell cycle organisation > mitosis and meiosis > chromosome segregation > kinetochore proteins > NDC80 outer kinetochore complex
